Reactions with no subsystem in Zygosaccharomyces rouxii (part 10 of 18)
Subsystem of ecModel_batch_improved (Yeast-Species-GEMs, ec_Zygosaccharomyces_rouxii_GEM), a genome-scale metabolic model of Zygosaccharomyces rouxii. It holds 3297 reactions and 568 genes.

1733. draw_prot_C5DX91
   94.6857 prot_pool → prot_C5DX91  (cytoplasm)
   Genes: C5DX91_ZYGRC

1734. draw_prot_C5DXA8
   53.4106 prot_pool → prot_C5DXA8  (cytoplasm)
   Genes: C5DXA8_ZYGRC

1735. draw_prot_C5DXB0
   16.8731 prot_pool → prot_C5DXB0  (cytoplasm)
   Genes: C5DXB0_ZYGRC

1736. draw_prot_C5DXH5
   104.592 prot_pool → prot_C5DXH5  (cytoplasm)
   Genes: C5DXH5_ZYGRC

1737. Manganese-transporting ATPase 1 (EC 3.6.3.-) (No1)
   ATP [cytoplasm] + H2O [cytoplasm] + Mn(2+) [cytoplasm] + 3.9683e-06 prot_C5DXH5 [cytoplasm] → ADP [cytoplasm] + H+ [cytoplasm] + phosphate [cytoplasm] + Mn(2+) [endoplasmic reticulum]
   Genes: C5DXH5_ZYGRC

1738. Manganese-transporting ATPase 1 (EC 3.6.3.-) (reversible) (No1)
   ADP [cytoplasm] + H+ [cytoplasm] + phosphate [cytoplasm] + Mn(2+) [endoplasmic reticulum] + 8.1699e-06 prot_C5DXH5 [cytoplasm] → ATP [cytoplasm] + H2O [cytoplasm] + Mn(2+) [cytoplasm]
   Genes: C5DXH5_ZYGRC

1739. Mn(2+) transport (reversible)
   H+ [cytoplasm] + Mn(2+) [cytoplasm] → H+ [extracellular] + Mn(2+) [extracellular]
   Genes: C5DZ15_ZYGRC or Zygosaccharomyces_rouxii@Seq_2389 or ZYRO0G12342g or ZYRO0D17952g or C5DV44_ZYGRC
   Note: NOTES:added for BiomassUpdate (PR #174)

1740. Mn(2+) transport
   H+ [extracellular] + Mn(2+) [extracellular] → H+ [cytoplasm] + Mn(2+) [cytoplasm]
   Genes: C5DZ15_ZYGRC or Zygosaccharomyces_rouxii@Seq_2389 or ZYRO0G12342g or ZYRO0D17952g or C5DV44_ZYGRC
   Note: NOTES:added for BiomassUpdate (PR #174)

1741. draw_prot_C5DXI1
   12.2028 prot_pool → prot_C5DXI1  (cytoplasm)
   Genes: C5DXI1_ZYGRC

1742. draw_prot_C5DXJ2
   53.851 prot_pool → prot_C5DXJ2  (cytoplasm)
   Genes: C5DXJ2_ZYGRC

1743. draw_prot_C5DXM2
   48.8657 prot_pool → prot_C5DXM2  (cytoplasm)
   Genes: C5DXM2_ZYGRC

1744. draw_prot_C5DXR5
   54.4706 prot_pool → prot_C5DXR5  (cytoplasm)
   Genes: C5DXR5_ZYGRC

1745. draw_prot_C5DXX0
   57.5188 prot_pool → prot_C5DXX0  (cytoplasm)
   Genes: C5DXX0_ZYGRC

1746. draw_prot_C5DXZ2
   16.2216 prot_pool → prot_C5DXZ2  (cytoplasm)
   Genes: C5DXZ2_ZYGRC

1747. draw_prot_C5DXZ7
   39.9584 prot_pool → prot_C5DXZ7  (cytoplasm)
   Genes: C5DXZ7_ZYGRC

1748. draw_prot_C5DY09
   46.1655 prot_pool → prot_C5DY09  (cytoplasm)
   Genes: C5DY09_ZYGRC

1749. draw_prot_C5DY60
   48.3411 prot_pool → prot_C5DY60  (cytoplasm)
   Genes: C5DY60_ZYGRC

1750. draw_prot_C5DY65
   32.364 prot_pool → prot_C5DY65  (cytoplasm)
   Genes: C5DY65_ZYGRC

1751. draw_prot_C5DY71
   43.5295 prot_pool → prot_C5DY71  (cytoplasm)
   Genes: LIPA_ZYGRC

1752. draw_prot_C5DY80
   98.9953 prot_pool → prot_C5DY80  (cytoplasm)
   Genes: ZYRO0F10956g

1753. draw_prot_C5DYA3
   33.2043 prot_pool → prot_C5DYA3  (cytoplasm)
   Genes: C5DYA3_ZYGRC

1754. draw_prot_C5DYB2
   22.963 prot_pool → prot_C5DYB2  (cytoplasm)
   Genes: C5DYB2_ZYGRC

1755. draw_prot_C5DYB4
   40.1362 prot_pool → prot_C5DYB4  (cytoplasm)
   Genes: C5DYB4_ZYGRC

1756. draw_prot_C5DYB5
   28.6514 prot_pool → prot_C5DYB5  (cytoplasm)
   Genes: C5DYB5_ZYGRC

1757. draw_prot_C5DYC0
   50.2469 prot_pool → prot_C5DYC0  (cytoplasm)
   Genes: C5DYC0_ZYGRC

1758. draw_prot_C5DYC7
   48.4931 prot_pool → prot_C5DYC7  (cytoplasm)
   Genes: C5DYC7_ZYGRC

1759. draw_prot_C5DYG3
   45.9711 prot_pool → prot_C5DYG3  (cytoplasm)
   Genes: C5DYG3_ZYGRC

1760. draw_prot_C5DYG4
   66.33 prot_pool → prot_C5DYG4  (cytoplasm)
   Genes: C5DYG4_ZYGRC

1761. draw_prot_C5DYH2
   52.8205 prot_pool → prot_C5DYH2  (cytoplasm)
   Genes: BNA4

1762. draw_prot_C5DYH5
   59.2472 prot_pool → prot_C5DYH5  (cytoplasm)
   Genes: C5DYH5_ZYGRC

1763. draw_prot_C5DYH6
   130.537 prot_pool → prot_C5DYH6  (cytoplasm)
   Genes: C5DYH6_ZYGRC

1764. draw_prot_C5DYJ3
   185.819 prot_pool → prot_C5DYJ3  (cytoplasm)
   Genes: C5DYJ3_ZYGRC

1765. draw_prot_C5DYJ8
   46.138 prot_pool → prot_C5DYJ8  (cytoplasm)
   Genes: C5DYJ8_ZYGRC

1766. draw_prot_C5DYL4
   52.6668 prot_pool → prot_C5DYL4  (cytoplasm)
   Genes: C5DYL4_ZYGRC

1767. draw_prot_C5DYN3
   74.0761 prot_pool → prot_C5DYN3  (cytoplasm)
   Genes: C5DYN3_ZYGRC

1768. draw_prot_C5DYN8
   37.3158 prot_pool → prot_C5DYN8  (cytoplasm)
   Genes: C5DYN8_ZYGRC

1769. draw_prot_C5DYP1
   53.303 prot_pool → prot_C5DYP1  (cytoplasm)
   Genes: C5DYP1_ZYGRC

1770. draw_prot_C5DYP9
   51.3343 prot_pool → prot_C5DYP9  (cytoplasm)
   Genes: C5DYP9_ZYGRC

1771. draw_prot_C5DYR5
   33.875 prot_pool → prot_C5DYR5  (cytoplasm)
   Genes: C5DYR5_ZYGRC

1772. 4-nitrophenyl phosphate phosphohydrolase (No1)
   H2O + 4-nitrophenyl phosphate + 2.572e-06 prot_C5DYR5 → H+ + phosphate + 4-nitrophenol  (cytoplasm)
   Genes: C5DYR5_ZYGRC

1773. 4-nitrophenyl phosphate phosphohydrolase (reversible) (No1)
   H+ + phosphate + 4-nitrophenol + 2.572e-06 prot_C5DYR5 → H2O + 4-nitrophenyl phosphate  (cytoplasm)
   Genes: C5DYR5_ZYGRC

1774. draw_prot_C5DYR6
   64.7418 prot_pool → prot_C5DYR6  (cytoplasm)
   Genes: C5DYR6_ZYGRC

1775. draw_prot_C5DYR7
   48.6691 prot_pool → prot_C5DYR7  (cytoplasm)
   Genes: PURA_ZYGRC

1776. draw_prot_C5DYS0
   53.8292 prot_pool → prot_C5DYS0  (cytoplasm)
   Genes: C5DYS0_ZYGRC

1777. draw_prot_C5DYT8
   58.2547 prot_pool → prot_C5DYT8  (cytoplasm)
   Genes: C5DYT8_ZYGRC

1778. draw_prot_C5DYW1
   53.0225 prot_pool → prot_C5DYW1  (cytoplasm)
   Genes: COQ6

1779. draw_prot_C5DYZ7
   137.439 prot_pool → prot_C5DYZ7  (cytoplasm)
   Genes: C5DYZ7_ZYGRC

1780. draw_prot_C5DZ08
   41.8712 prot_pool → prot_C5DZ08  (cytoplasm)
   Genes: C5DZ08_ZYGRC

1781. draw_prot_C5DZ28
   15.4917 prot_pool → prot_C5DZ28  (cytoplasm)
   Genes: C5DZ28_ZYGRC

1782. draw_prot_C5DZ34
   55.5055 prot_pool → prot_C5DZ34  (cytoplasm)
   Genes: ZYRO0F17864g

1783. ATP:D-glucose 6-phosphotransferase (No1)
   ATP + D-glucose + 4.9781e-06 prot_C5DZ34 → ADP + D-glucose 6-phosphate  (cytoplasm)
   Genes: ZYRO0F17864g

1784. D-glucose 6-phosphate transport (reversible)
   D-glucose 6-phosphate [cytoplasm] → D-glucose 6-phosphate [extracellular]
   Note: NOTES: added after the Biolog update (PR #149); bigg:EX_g6p_e;D-glucose 6-phosphate_P Source

1785. D-glucose 6-phosphate transport
   D-glucose 6-phosphate [extracellular] → D-glucose 6-phosphate [cytoplasm]
   Note: NOTES: added after the Biolog update (PR #149); bigg:EX_g6p_e;D-glucose 6-phosphate_P Source

1786. draw_prot_C5DZ51
   14.7348 prot_pool → prot_C5DZ51  (cytoplasm)
   Genes: C5DZ51_ZYGRC

1787. draw_prot_C5DZ53
   47.9162 prot_pool → prot_C5DZ53  (cytoplasm)
   Genes: C5DZ53_ZYGRC

1788. draw_prot_C5DZ83
   24.8776 prot_pool → prot_C5DZ83  (cytoplasm)
   Genes: C5DZ83_ZYGRC

1789. draw_prot_C5DZA1
   40.009 prot_pool → prot_C5DZA1  (cytoplasm)
   Genes: C5DZA1_ZYGRC

1790. 2-isopropylmalate transport (No1)
   2-isopropylmalate [cytoplasm] + 8.4175e-05 prot_C5DZA1 [cytoplasm] → 2-isopropylmalate [mitochondrion]
   Genes: C5DZA1_ZYGRC

1791. 2-isopropylmalate transport (reversible) (No1)
   2-isopropylmalate [mitochondrion] + 8.4175e-05 prot_C5DZA1 [cytoplasm] → 2-isopropylmalate [cytoplasm]
   Genes: C5DZA1_ZYGRC

1792. 2-isopropylmalate transport
   2-isopropylmalate [cytoplasm] → 2-isopropylmalate [extracellular]

1793. 2-isopropylmalate transport (reversible)
   2-isopropylmalate [extracellular] → 2-isopropylmalate [cytoplasm]

1794. draw_prot_C5DZA6
   33.4865 prot_pool → prot_C5DZA6  (cytoplasm)
   Genes: ZYRO0G02794g

1795. draw_prot_C5DZC7
   49.8305 prot_pool → prot_C5DZC7  (cytoplasm)
   Genes: C5DZC7_ZYGRC

1796. draw_prot_C5DZD3
   39.5751 prot_pool → prot_C5DZD3  (cytoplasm)
   Genes: ZYRO0G03410g

1797. draw_prot_C5DZJ4
   55.7765 prot_pool → prot_C5DZJ4  (cytoplasm)
   Genes: PSD1

1798. draw_prot_C5DZL2
   57.0708 prot_pool → prot_C5DZL2  (cytoplasm)
   Genes: C5DZL2_ZYGRC

1799. draw_prot_C5DZL4
   39.9329 prot_pool → prot_C5DZL4  (cytoplasm)
   Genes: AAH1

1800. draw_prot_C5DZQ8
   116.519 prot_pool → prot_C5DZQ8  (cytoplasm)
   Genes: C5DZQ8_ZYGRC

1801. draw_prot_C5DZT0
   61.5994 prot_pool → prot_C5DZT0  (cytoplasm)
   Genes: C5DZT0_ZYGRC

1802. draw_prot_C5DZT6
   37.5528 prot_pool → prot_C5DZT6  (cytoplasm)
   Genes: C5DZT6_ZYGRC

1803. draw_prot_C5DZT7
   55.2012 prot_pool → prot_C5DZT7  (cytoplasm)
   Genes: C5DZT7_ZYGRC

1804. draw_prot_C5DZU3
   96.8449 prot_pool → prot_C5DZU3  (cytoplasm)
   Genes: CHO2

1805. draw_prot_C5DZW6
   29.9505 prot_pool → prot_C5DZW6  (cytoplasm)
   Genes: C5DZW6_ZYGRC

1806. draw_prot_C5E016
   55.7834 prot_pool → prot_C5E016  (cytoplasm)
   Genes: ZYRO0G08932g

1807. draw_prot_C5E037
   34.5238 prot_pool → prot_C5E037  (cytoplasm)
   Genes: ZYRO0G09482g

1808. urate:oxygen oxidoreductase (No1)
   H2O + oxygen + urate + 1.5347e-05 prot_C5E037 → hydrogen peroxide + 5-hydroxyisourate  (cytoplasm)
   Genes: ZYRO0G09482g

1809. draw_prot_C5E048
   76.8596 prot_pool → prot_C5E048  (cytoplasm)
   Genes: C5E048_ZYGRC

1810. draw_prot_C5E063
   85.5646 prot_pool → prot_C5E063  (cytoplasm)
   Genes: C5E063_ZYGRC

1811. draw_prot_C5E075
   124.519 prot_pool → prot_C5E075  (cytoplasm)
   Genes: C5E075_ZYGRC

1812. Calcium-transporting ATPase 2 (EC 3.6.3.8) (Vacuolar Ca(2+)-ATPase) (No1)
   H2O [vacuole] + Ca(2+) [cytoplasm] + ATP [vacuole] + 7.8468e-07 prot_C5E075 [cytoplasm] → H+ [vacuole] + phosphate [vacuole] + Ca(2+) [vacuole] + ADP [vacuole]
   Genes: C5E075_ZYGRC

1813. draw_prot_C5E0B8
   20.0615 prot_pool → prot_C5E0B8  (cytoplasm)
   Genes: BNA1

1814. draw_prot_C5E0D1
   35.0513 prot_pool → prot_C5E0D1  (cytoplasm)
   Genes: THI4

1815. draw_prot_C5E0D6
   45.8925 prot_pool → prot_C5E0D6  (cytoplasm)
   Genes: C5E0D6_ZYGRC

1816. draw_prot_C5E0E3
   57.0736 prot_pool → prot_C5E0E3  (cytoplasm)
   Genes: MET3

1817. draw_prot_C5E0E4
   35.616 prot_pool → prot_C5E0E4  (cytoplasm)
   Genes: C5E0E4_ZYGRC

1818. draw_prot_C5E0G0
   26.743 prot_pool → prot_C5E0G0  (cytoplasm)
   Genes: C5E0G0_ZYGRC

1819. draw_prot_C5E0G1
   27.8129 prot_pool → prot_C5E0G1  (cytoplasm)
   Genes: ALG14

1820. draw_prot_C5E0G5
   41.7729 prot_pool → prot_C5E0G5  (cytoplasm)
   Genes: C5E0G5_ZYGRC

1821. draw_prot_C5E0K5
   120.499 prot_pool → prot_C5E0K5  (cytoplasm)
   Genes: C5E0K5_ZYGRC

1822. draw_prot_C5E0M1
   45.068 prot_pool → prot_C5E0M1  (cytoplasm)
   Genes: C5E0M1_ZYGRC

1823. ceramide-1 hydroxylase (24C) (No1)
   ceramide-1 (C24) [endoplasmic reticulum] + H+ [endoplasmic reticulum] + NADPH [endoplasmic reticulum] + oxygen [endoplasmic reticulum] + 3.0864e-07 prot_C5E0M1 [cytoplasm] → ceramide-2' (C24) [endoplasmic reticulum] + H2O [endoplasmic reticulum] + NADP(+) [endoplasmic reticulum]
   Genes: C5E0M1_ZYGRC

1824. ceramide-2' (sphinganine:n-C24:0OH) transport
   ceramide-2' (C24) [endoplasmic reticulum] → ceramide-2' (C24) [Golgi]

1825. ceramide-2' (C24) [Golgi] SLIME rxn
   ceramide-2' (C24) [Golgi] → 0.668141 ceramide backbone [Golgi] + 0.284483 C18:0 chain [cytoplasm] + 0.368644 C24:0 chain [cytoplasm]
   Note: NOTES: pseudo-reaction part of the SLIMEr formalism (PR #112); units in mg/gDWh

1826. ceramide transport
   ceramide backbone [Golgi] → ceramide backbone [cytoplasm]
   Note: NOTES: pseudo-reaction part of the SLIMEr formalism (PR #112); units in mg/gDWh

1827. ceramide-2' (sphinganine:n-C24:0OH) transport (reversible)
   ceramide-2' (C24) [Golgi] → ceramide-2' (C24) [endoplasmic reticulum]

1828. ceramide-1 hydroxylase (26C) (No1)
   ceramide-1 (C26) [endoplasmic reticulum] + H+ [endoplasmic reticulum] + NADPH [endoplasmic reticulum] + oxygen [endoplasmic reticulum] + 3.0864e-07 prot_C5E0M1 [cytoplasm] → ceramide-2' (C26) [endoplasmic reticulum] + H2O [endoplasmic reticulum] + NADP(+) [endoplasmic reticulum]
   Genes: C5E0M1_ZYGRC

1829. ceramide-2' (sphinganine:n-C26:0OH) transport
   ceramide-2' (C26) [endoplasmic reticulum] → ceramide-2' (C26) [Golgi]

1830. ceramide-2' (C26) [Golgi] SLIME rxn
   ceramide-2' (C26) [Golgi] → 0.696195 ceramide backbone [Golgi] + 0.284483 C18:0 chain [cytoplasm] + 0.396698 C26:0 chain [cytoplasm]
   Note: NOTES: pseudo-reaction part of the SLIMEr formalism (PR #112); units in mg/gDWh

1831. ceramide-2' (sphinganine:n-C26:0OH) transport (reversible)
   ceramide-2' (C26) [Golgi] → ceramide-2' (C26) [endoplasmic reticulum]

1832. ceramide-3 synthase (24C) (No1)
   ceramide-2 (C24) [endoplasmic reticulum] + H+ [endoplasmic reticulum] + NADPH [endoplasmic reticulum] + oxygen [endoplasmic reticulum] + 3.0864e-07 prot_C5E0M1 [cytoplasm] → ceramide-3 (C24) [endoplasmic reticulum] + H2O [endoplasmic reticulum] + NADP(+) [endoplasmic reticulum]
   Genes: C5E0M1_ZYGRC

1833. ceramide-3 (Phytosphingosine:n-C24:0OH) transport
   ceramide-3 (C24) [endoplasmic reticulum] → ceramide-3 (C24) [Golgi]

1834. ceramide-3 (C24) [Golgi] SLIME rxn
   ceramide-3 (C24) [Golgi] → 0.684141 ceramide backbone [Golgi] + 0.284483 C18:0 chain [cytoplasm] + 0.368644 C24:0 chain [cytoplasm]
   Note: NOTES: pseudo-reaction part of the SLIMEr formalism (PR #112); units in mg/gDWh

1835. ceramide-3 (Phytosphingosine:n-C24:0OH) transport (reversible)
   ceramide-3 (C24) [Golgi] → ceramide-3 (C24) [endoplasmic reticulum]

1836. ceramide-4 synthase (24C) (No1)
   ceramide-3 (C24) [endoplasmic reticulum] + H+ [endoplasmic reticulum] + NADPH [endoplasmic reticulum] + oxygen [endoplasmic reticulum] + 3.0864e-07 prot_C5E0M1 [cytoplasm] → ceramide-4 (C24) [endoplasmic reticulum] + H2O [endoplasmic reticulum] + NADP(+) [endoplasmic reticulum]
   Genes: C5E0M1_ZYGRC

1837. ceramide transport (reversible)
   ceramide-4 (C24) [endoplasmic reticulum] → ceramide-4 (C24) [Golgi]

1838. ceramide transport
   ceramide-4 (C24) [Golgi] → ceramide-4 (C24) [endoplasmic reticulum]

1839. ceramide-4 (C24) [Golgi] SLIME rxn
   ceramide-4 (C24) [Golgi] → 0.70014 ceramide backbone [Golgi] + 0.284483 C18:0 chain [cytoplasm] + 0.368644 C24:0 chain [cytoplasm]
   Note: NOTES: pseudo-reaction part of the SLIMEr formalism (PR #112); units in mg/gDWh

1840. ceramide-3 synthase (26C) (No1)
   ceramide-2 (C26) [endoplasmic reticulum] + H+ [endoplasmic reticulum] + NADPH [endoplasmic reticulum] + oxygen [endoplasmic reticulum] + 3.0864e-07 prot_C5E0M1 [cytoplasm] → ceramide-3 (C26) [endoplasmic reticulum] + H2O [endoplasmic reticulum] + NADP(+) [endoplasmic reticulum]
   Genes: C5E0M1_ZYGRC

1841. ceramide-3 (Phytosphingosine:n-C26:0OH) transport
   ceramide-3 (C26) [endoplasmic reticulum] → ceramide-3 (C26) [Golgi]

1842. ceramide-3 (C26) [Golgi] SLIME rxn
   ceramide-3 (C26) [Golgi] → 0.712194 ceramide backbone [Golgi] + 0.284483 C18:0 chain [cytoplasm] + 0.396698 C26:0 chain [cytoplasm]
   Note: NOTES: pseudo-reaction part of the SLIMEr formalism (PR #112); units in mg/gDWh

1843. ceramide-3 (Phytosphingosine:n-C26:0OH) transport (reversible)
   ceramide-3 (C26) [Golgi] → ceramide-3 (C26) [endoplasmic reticulum]

1844. ceramide-4 synthase (26C) (No1)
   ceramide-3 (C26) [endoplasmic reticulum] + H+ [endoplasmic reticulum] + NADPH [endoplasmic reticulum] + oxygen [endoplasmic reticulum] + 3.0864e-07 prot_C5E0M1 [cytoplasm] → ceramide-4 (C26) [endoplasmic reticulum] + H2O [endoplasmic reticulum] + NADP(+) [endoplasmic reticulum]
   Genes: C5E0M1_ZYGRC

1845. ceramide transport (reversible)
   ceramide-4 (C26) [endoplasmic reticulum] → ceramide-4 (C26) [Golgi]

1846. ceramide transport
   ceramide-4 (C26) [Golgi] → ceramide-4 (C26) [endoplasmic reticulum]

1847. ceramide-4 (C26) [Golgi] SLIME rxn
   ceramide-4 (C26) [Golgi] → 0.728194 ceramide backbone [Golgi] + 0.284483 C18:0 chain [cytoplasm] + 0.396698 C26:0 chain [cytoplasm]
   Note: NOTES: pseudo-reaction part of the SLIMEr formalism (PR #112); units in mg/gDWh

1848. draw_prot_C5E0M5
   33.0321 prot_pool → prot_C5E0M5  (cytoplasm)
   Genes: COQ5

1849. draw_prot_C5E0P0
   47.2627 prot_pool → prot_C5E0P0  (cytoplasm)
   Genes: C5E0P0_ZYGRC

1850. draw_prot_C5E0P4
   93.7656 prot_pool → prot_C5E0P4  (cytoplasm)
   Genes: C5E0P4_ZYGRC

1851. draw_prot_C5E0Q5
   103.482 prot_pool → prot_C5E0Q5  (cytoplasm)
   Genes: C5E0Q5_ZYGRC

1852. draw_prot_C5E0S4
   54.675 prot_pool → prot_C5E0S4  (cytoplasm)
   Genes: C5E0S4_ZYGRC

1853. draw_prot_C5E0T0
   24.8635 prot_pool → prot_C5E0T0  (cytoplasm)
   Genes: C5E0T0_ZYGRC

1854. draw_prot_C5E0X4
   32.3542 prot_pool → prot_C5E0X4  (cytoplasm)
   Genes: C5E0X4_ZYGRC

1855. draw_prot_C5E0Z8
   64.1495 prot_pool → prot_C5E0Z8  (cytoplasm)
   Genes: C5E0Z8_ZYGRC

1856. draw_prot_C5E105
   21.6467 prot_pool → prot_C5E105  (cytoplasm)
   Genes: C5E105_ZYGRC

1857. draw_prot_C5E113
   41.1198 prot_pool → prot_C5E113  (cytoplasm)
   Genes: C5E113_ZYGRC

1858. draw_prot_C5E137
   64.3329 prot_pool → prot_C5E137  (cytoplasm)
   Genes: C5E137_ZYGRC

1859. draw_prot_C5E138
   15.5299 prot_pool → prot_C5E138  (cytoplasm)
   Genes: C5E138_ZYGRC

1860. superoxide:superoxide oxidoreductase (No1)
   2 H+ + 2 superoxide + 2.7778e-09 prot_C5E138 → hydrogen peroxide + oxygen  (cytoplasm)
   Genes: C5E138_ZYGRC

1861. superoxide:superoxide oxidoreductase (reversible) (No1)
   hydrogen peroxide + oxygen + 2.7778e-09 prot_C5E138 → 2 H+ + 2 superoxide  (cytoplasm)
   Genes: C5E138_ZYGRC

1862. draw_prot_C5E143
   48.4118 prot_pool → prot_C5E143  (cytoplasm)
   Genes: C5E143_ZYGRC

1863. draw_prot_C5E154
   39.31 prot_pool → prot_C5E154  (cytoplasm)
   Genes: C5E154_ZYGRC

1864. draw_prot_C5E179
   79.1406 prot_pool → prot_C5E179  (cytoplasm)
   Genes: C5E179_ZYGRC

1865. draw_prot_C5E184
   44.9657 prot_pool → prot_C5E184  (cytoplasm)
   Genes: ZYRO0G18876g

1866. draw_prot_C5E1C4
   41.3664 prot_pool → prot_C5E1C4  (cytoplasm)
   Genes: ZYRO0G19866g

1867. draw_prot_C5E1E5
   20.1061 prot_pool → prot_C5E1E5  (cytoplasm)
   Genes: C5E1E5_ZYGRC

1868. draw_prot_C5E1H2
   33.6894 prot_pool → prot_C5E1H2  (cytoplasm)
   Genes: ZYRO0G20944g

1869. draw_prot_C5E1I0
   66.0588 prot_pool → prot_C5E1I0  (cytoplasm)
   Genes: C5E1I0_ZYGRC

1870. draw_prot_C5E1L8
   39.8807 prot_pool → prot_C5E1L8  (cytoplasm)
   Genes: C5E1L8_ZYGRC

1871. draw_prot_C5E1M3
   85.2317 prot_pool → prot_C5E1M3  (cytoplasm)
   Genes: C5E1M3_ZYGRC

1872. draw_prot_C5E1N0
   22.2919 prot_pool → prot_C5E1N0  (cytoplasm)
   Genes: ALG13

1873. draw_prot_C5E1N5
   67.6409 prot_pool → prot_C5E1N5  (cytoplasm)
   Genes: ZYRO0G22462g

1874. draw_prot_C5E1Q1
   44.6346 prot_pool → prot_C5E1Q1  (cytoplasm)
   Genes: C5E1Q1_ZYGRC

1875. draw_prot_C5E1R2
   37.9307 prot_pool → prot_C5E1R2  (cytoplasm)
   Genes: C5E1R2_ZYGRC

1876. draw_prot_C5E1U9
   25.796 prot_pool → prot_C5E1U9  (cytoplasm)
   Genes: C5E1U9_ZYGRC

1877. draw_prot_C5E1V4
   56.6315 prot_pool → prot_C5E1V4  (cytoplasm)
   Genes: C5E1V4_ZYGRC

1878. 3-hexaprenyl-4,5-dihydroxybenzoate hydroxylase (No2)
   pmet_r_0043 + 1.3643e-05 prot_C5E1V4 → 3-hexaprenyl-4,5-dihydroxybenzoic acid  (cytoplasm)
   Genes: C5E1V4_ZYGRC

1879. draw_prot_C5E1V5
   11.3731 prot_pool → prot_C5E1V5  (cytoplasm)
   Genes: C5E1V5_ZYGRC

1880. draw_prot_C5E3V3
   40.2121 prot_pool → prot_C5E3V3  (cytoplasm)
   Genes: C5E3V3_ZYGRC

1881. draw_prot_C5E3V4
   19.5111 prot_pool → prot_C5E3V4  (cytoplasm)
   Genes: C5E3V4_ZYGRC

1882. draw_prot_C5E3W6
   28.097 prot_pool → prot_C5E3W6  (cytoplasm)
   Genes: C5E3W6_ZYGRC

1883. draw_prot_C5E3W9
   34.9376 prot_pool → prot_C5E3W9  (cytoplasm)
   Genes: C5E3W9_ZYGRC

1884. draw_prot_C5E3Z9
   62.538 prot_pool → prot_C5E3Z9  (cytoplasm)
   Genes: C5E3Z9_ZYGRC

1885. draw_prot_C5E400
   88.5654 prot_pool → prot_C5E400  (cytoplasm)
   Genes: C5E400_ZYGRC

1886. draw_prot_C5E412
   68.6373 prot_pool → prot_C5E412  (cytoplasm)
   Genes: C5E412_ZYGRC

1887. draw_prot_C5E450
   103.725 prot_pool → prot_C5E450  (cytoplasm)
   Genes: C5E450_ZYGRC

1888. Calcium-transporting ATPase 2 (EC 3.6.3.8) (Golgi Ca(2+)-ATPase) (No1)
   H2O [Golgi] + Ca(2+) [cytoplasm] + ATP [Golgi] + 7.8468e-07 prot_C5E450 [cytoplasm] → H+ [Golgi] + phosphate [Golgi] + Ca(2+) [Golgi] + ADP [Golgi]
   Genes: C5E450_ZYGRC

1889. draw_prot_C5E451
   45.387 prot_pool → prot_C5E451  (cytoplasm)
   Genes: C5E451_ZYGRC

1890. draw_prot_C5E462
   23.2563 prot_pool → prot_C5E462  (cytoplasm)
   Genes: C5E462_ZYGRC

1891. draw_prot_C5E496
   44.5856 prot_pool → prot_C5E496  (cytoplasm)
   Genes: C5E496_ZYGRC

1892. draw_prot_C5E4B3
   58.8217 prot_pool → prot_C5E4B3  (cytoplasm)
   Genes: C5E4B3_ZYGRC

1893. draw_prot_C5E4D4
   46.584 prot_pool → prot_C5E4D4  (cytoplasm)
   Genes: ZYRO0E05016g

1894. draw_prot_C5E4G0
   56.2084 prot_pool → prot_C5E4G0  (cytoplasm)
   Genes: ZYRO0E05654g

1895. draw_prot_C5E4J1
   39.2869 prot_pool → prot_C5E4J1  (cytoplasm)
   Genes: C5E4J1_ZYGRC

1896. draw_prot_C5E4K7
   68.07 prot_pool → prot_C5E4K7  (cytoplasm)
   Genes: C5E4K7_ZYGRC

1897. draw_prot_C5E4K9
   32.6577 prot_pool → prot_C5E4K9  (cytoplasm)
   Genes: TRM7

1898. Sodium transport ATPase 5 (EC 3.6.3.7) (No1)
   ATP [cytoplasm] + H2O [cytoplasm] + sodium [cytoplasm] + 3.9683e-05 prot_C5E4K9 [cytoplasm] → ADP [cytoplasm] + H+ [cytoplasm] + phosphate [cytoplasm] + sodium [extracellular]
   Genes: TRM7

1899. draw_prot_C5E4P6
   208.3 prot_pool → prot_C5E4P6  (cytoplasm)
   Genes: C5E4P6_ZYGRC

1900. draw_prot_C5E4R6
   112.287 prot_pool → prot_C5E4R6  (cytoplasm)
   Genes: C5E4R6_ZYGRC

1901. draw_prot_C5E4V4
   49.2711 prot_pool → prot_C5E4V4  (cytoplasm)
   Genes: C5E4V4_ZYGRC

1902. draw_prot_C5E4Y3
   39.736 prot_pool → prot_C5E4Y3  (cytoplasm)
   Genes: C5E4Y3_ZYGRC

1903. draw_prot_C5E4Z1
   53.7256 prot_pool → prot_C5E4Z1  (cytoplasm)
   Genes: C5E4Z1_ZYGRC

1904. draw_prot_C5E502
   58.9542 prot_pool → prot_C5E502  (cytoplasm)
   Genes: ZYRO0E10318g

1905. draw_prot_C5E505
   27.1806 prot_pool → prot_C5E505  (cytoplasm)
   Genes: PAD1

1906. 3-hexaprenyl-4-hydroxy-5-methoxybenzoate decarboxylase (No1)
   3-hexaprenyl-4-hydroxy-5-methoxybenzoic acid [mitochondrion] + H+ [mitochondrion] + 2.2237e-06 prot_C5E505 [cytoplasm] + 2.2237e-06 prot_C5E506 [cytoplasm] → 2-hexaprenyl-6-methoxyphenol [mitochondrion] + CO2 [mitochondrion]
   Genes: PAD1 and FDC1

1907. draw_prot_C5E506
   57.3031 prot_pool → prot_C5E506  (cytoplasm)
   Genes: FDC1

1908. draw_prot_Q96WI0
   38.5139 prot_pool → prot_Q96WI0  (cytoplasm)
   Genes: LEU3

1909. draw_prot_Q9UVE1
   24.6127 prot_pool → prot_Q9UVE1  (cytoplasm)
   Genes: HIS7

1910. D-arabinose 1-dehydrogenase (NAD), EC 1.1.1.116
   D-arabinose + NAD → D-arabinono-1,4-lactone + H+ + NADH  (cytoplasm)
   Genes: C5DWZ1_ZYGRC

1911. deoxyhypusine synthase, cytosolic/mitochondrial, EC 2.5.1.46
   H2O [cytoplasm] + spermidine [cytoplasm] + ubiquinone-6 [mitochondrion] → 4-aminobutanal [cytoplasm] + trimethylenediamine [cytoplasm] + ubiquinol-6 [mitochondrion]
   Genes: C5DU70_ZYGRC

1912. 4-aminobutanal transport
   4-aminobutanal [cytoplasm] → 4-aminobutanal [mitochondrion]

1913. 4-aminobutanal transport (reversible)
   4-aminobutanal [mitochondrion] → 4-aminobutanal [cytoplasm]

1914. geranylgeranyltranstransferase
   geranylgeranyl diphosphate + isopentenyl diphosphate → diphosphate + pentaprenyl diphosphate  (cytoplasm)

1915. pentaprenyl diphosphate transport
   pentaprenyl diphosphate [cytoplasm] → pentaprenyl diphosphate [mitochondrion]

1916. pentaprenyl diphosphate transport (reversible)
   pentaprenyl diphosphate [mitochondrion] → pentaprenyl diphosphate [cytoplasm]

1917. glutathione peroxidase, mitochondria
   2 glutathione + hydrogen peroxide → glutathione disulfide + 2 H2O  (mitochondrion)
   Genes: C5DXZ2_ZYGRC

1918. glutathione peroxidase, mitochondria (reversible)
   glutathione disulfide + 2 H2O → 2 glutathione + hydrogen peroxide  (mitochondrion)
   Genes: C5DXZ2_ZYGRC

1919. L-asparaginase, EC 3.5.1.1
   H2O + L-asparagine → ammonium + L-aspartate  (extracellular)
   Genes: C5DW00_ZYGRC

1920. L-tyrosine N-formyltransferase
   10-formyl-THF + L-tyrosine → H+ + N-formyl-L-tyrosine + THF  (cytoplasm)
   Genes: C5DW40_ZYGRC

1921. leukotriene A4 hydrolase, EC 3.3.2.6
   H2O + leukotriene A4 → (5S,6S)-di-HETE  (cytoplasm)
   Genes: C5DUZ3_ZYGRC

1922. leukotriene A4 hydrolase (reversible), EC 3.3.2.6
   (5S,6S)-di-HETE → H2O + leukotriene A4  (cytoplasm)
   Genes: C5DUZ3_ZYGRC

1923. leukotriene A4 hydrolase, EC 3.3.2.6
   H2O + leukotriene A4 → Delta(6)-trans,Delta(8)-cis-leukotriene B4  (cytoplasm)
   Genes: C5DUZ3_ZYGRC

1924. leukotriene A4 hydrolase (reversible), EC 3.3.2.6
   Delta(6)-trans,Delta(8)-cis-leukotriene B4 → H2O + leukotriene A4  (cytoplasm)
   Genes: C5DUZ3_ZYGRC

1925. leukotriene A4 hydrolase, EC 3.3.2.6
   H2O + leukotriene A4 → leukotriene B4  (cytoplasm)
   Genes: C5DUZ3_ZYGRC

1926. leukotriene A4 hydrolase (reversible), EC 3.3.2.6
   leukotriene B4 → H2O + leukotriene A4  (cytoplasm)
   Genes: C5DUZ3_ZYGRC

1927. leukotriene A4 hydrolase, EC 3.3.2.6
   H2O + leukotriene A4 → (5S,6S)-di-HETE  (nucleus)
   Genes: C5DUZ3_ZYGRC

1928. leukotriene A4 hydrolase (reversible), EC 3.3.2.6
   (5S,6S)-di-HETE → H2O + leukotriene A4  (nucleus)
   Genes: C5DUZ3_ZYGRC

1929. leukotriene A4 hydrolase, EC 3.3.2.6
   H2O + leukotriene A4 → Delta(6)-trans,Delta(8)-cis-leukotriene B4  (nucleus)
   Genes: C5DUZ3_ZYGRC

1930. leukotriene A4 hydrolase (reversible), EC 3.3.2.6
   Delta(6)-trans,Delta(8)-cis-leukotriene B4 → H2O + leukotriene A4  (nucleus)
   Genes: C5DUZ3_ZYGRC

1931. leukotriene A4 hydrolase, EC 3.3.2.6
   H2O + leukotriene A4 → leukotriene B4  (nucleus)
   Genes: C5DUZ3_ZYGRC

1932. leukotriene A4 hydrolase (reversible), EC 3.3.2.6
   leukotriene B4 → H2O + leukotriene A4  (nucleus)
   Genes: C5DUZ3_ZYGRC

1933. spontaneous cis-aconitate(3-) to trans-aconitate
   cis-aconitate → trans-aconitate  (mitochondrion)

1934. spontaneous cis-aconitate(3-) to trans-aconitate (reversible)
   trans-aconitate → cis-aconitate  (mitochondrion)

1935. spontaneous cis-aconitate(3-) to trans-aconitate
   cis-aconitate → trans-aconitate  (cytoplasm)

1936. spontaneous cis-aconitate(3-) to trans-aconitate (reversible)
   trans-aconitate → cis-aconitate  (cytoplasm)

1937. 3-hydroxyacyl-thioester dehydratase (trans-but-2-enoyl-ACP), EC 4.2.1.-
   3-hydroxybutanoyl-ACP → H2O + trans-but-2-enoyl-ACP  (mitochondrion)
   Genes: C5DU68_ZYGRC

1938. 3-hydroxyacyl-thioester dehydratase (trans-but-2-enoyl-ACP) (reversible), EC 4.2.1.-
   H2O + trans-but-2-enoyl-ACP → 3-hydroxybutanoyl-ACP  (mitochondrion)
   Genes: C5DU68_ZYGRC

1939. 3-hydroxyacyl-thioester dehydratase (trans-hex-2-enoyl-ACP), EC 4.2.1.-
   3-hydroxyhexanoyl-ACP → H2O + trans-hex-2-enoyl-ACP  (mitochondrion)
   Genes: C5DU68_ZYGRC

1940. 3-hydroxyacyl-thioester dehydratase (trans-hex-2-enoyl-ACP) (reversible), EC 4.2.1.-
   H2O + trans-hex-2-enoyl-ACP → 3-hydroxyhexanoyl-ACP  (mitochondrion)
   Genes: C5DU68_ZYGRC

1941. 3-hydroxyacyl-thioester dehydratase (trans-oct-2-enoyl-ACP), EC 4.2.1.-
   3-hydroxyoctanoyl-ACP → H2O + trans-oct-2-enoyl-ACP  (mitochondrion)
   Genes: C5DU68_ZYGRC

1942. 3-hydroxyacyl-thioester dehydratase (trans-oct-2-enoyl-ACP) (reversible), EC 4.2.1.-
   H2O + trans-oct-2-enoyl-ACP → 3-hydroxyoctanoyl-ACP  (mitochondrion)
   Genes: C5DU68_ZYGRC

1943. fatty-acid--CoA ligase (behenate), ER membrane
   CoA + ATP + behenate → docosanoyl-CoA + AMP + diphosphate  (endoplasmic reticulum membrane)
   Genes: C5DPI3_ZYGRC

1944. fatty-acid--CoA ligase (behenate), ER membrane (reversible)
   docosanoyl-CoA + AMP + diphosphate → CoA + ATP + behenate  (endoplasmic reticulum membrane)
   Genes: C5DPI3_ZYGRC

1945. docosanoyl-CoA transport, cytoplasm-ER membrane (reversible)
   docosanoyl-CoA [endoplasmic reticulum membrane] → docosanoyl-CoA [cytoplasm]

1946. docosanoyl-CoA transport, cytoplasm-ER membrane
   docosanoyl-CoA [cytoplasm] → docosanoyl-CoA [endoplasmic reticulum membrane]

1947. docosanoyl-CoA transport, lipid particle-cytoplasm (reversible)
   docosanoyl-CoA [cytoplasm] → docosanoyl-CoA [lipid particle]

1948. docosanoyl-CoA transport, lipid particle-cytoplasm
   docosanoyl-CoA [lipid particle] → docosanoyl-CoA [cytoplasm]

1949. docosanoyl-CoA transport, cell envelope-cytoplasm (reversible)
   docosanoyl-CoA [cytoplasm] → docosanoyl-CoA [cell envelope]

1950. docosanoyl-CoA transport, cell envelope-cytoplasm
   docosanoyl-CoA [cell envelope] → docosanoyl-CoA [cytoplasm]

1951. fatty-acid--CoA ligase (behenate), lipid particle (reversible)
   diphosphate + AMP + docosanoyl-CoA → CoA + ATP + behenate  (lipid particle)
   Genes: C5DPI3_ZYGRC

1952. fatty-acid--CoA ligase (behenate), lipid particle
   CoA + ATP + behenate → diphosphate + AMP + docosanoyl-CoA  (lipid particle)
   Genes: C5DPI3_ZYGRC

1953. fatty-acid--CoA ligase (lignoceric acid), ER membrane
   CoA + ATP + lignoceric acid → tetracosanoyl-CoA + AMP + diphosphate  (endoplasmic reticulum membrane)
   Genes: C5DPI3_ZYGRC

1954. fatty-acid--CoA ligase (lignoceric acid), ER membrane (reversible)
   tetracosanoyl-CoA + AMP + diphosphate → CoA + ATP + lignoceric acid  (endoplasmic reticulum membrane)
   Genes: C5DPI3_ZYGRC

1955. lignoceric acid transport, ER membrane-lipid particle
   lignoceric acid [endoplasmic reticulum membrane] → lignoceric acid [lipid particle]

1956. fatty-acid--CoA ligase (lignoceric acid), lipid particle
   CoA + ATP + lignoceric acid → diphosphate + AMP + tetracosanoyl-CoA  (lipid particle)
   Genes: C5DPI3_ZYGRC

1957. tetracosanoyl-CoA transport, lipid particle-cytoplasm
   tetracosanoyl-CoA [lipid particle] → tetracosanoyl-CoA [cytoplasm]

1958. tetracosanoyl-CoA transport
   tetracosanoyl-CoA [cytoplasm] → tetracosanoyl-CoA [endoplasmic reticulum]

1959. tetracosanoyl-CoA transport (reversible)
   tetracosanoyl-CoA [endoplasmic reticulum] → tetracosanoyl-CoA [cytoplasm]

1960. tetracosanoyl-CoA transport, cytoplasm-ER membrane
   tetracosanoyl-CoA [cytoplasm] → tetracosanoyl-CoA [endoplasmic reticulum membrane]

1961. tetracosanoyl-CoA transport, cytoplasm-ER membrane (reversible)
   tetracosanoyl-CoA [endoplasmic reticulum membrane] → tetracosanoyl-CoA [cytoplasm]

1962. tetracosanoyl-CoA transport, lipid particle-cytoplasm (reversible)
   tetracosanoyl-CoA [cytoplasm] → tetracosanoyl-CoA [lipid particle]

1963. fatty-acid--CoA ligase (lignoceric acid), lipid particle (reversible)
   diphosphate + AMP + tetracosanoyl-CoA → CoA + ATP + lignoceric acid  (lipid particle)
   Genes: C5DPI3_ZYGRC

1964. lignoceric acid transport, ER membrane-lipid particle (reversible)
   lignoceric acid [lipid particle] → lignoceric acid [endoplasmic reticulum membrane]

1965. lignoceric acid transport, ER membrane-ER
   lignoceric acid [endoplasmic reticulum membrane] → lignoceric acid [endoplasmic reticulum]

1966. lignoceric acid transport, ER membrane-ER (reversible)
   lignoceric acid [endoplasmic reticulum] → lignoceric acid [endoplasmic reticulum membrane]

1967. lignoceric acid transport, cell envelope-ER membrane (reversible)
   lignoceric acid [endoplasmic reticulum membrane] → lignoceric acid [cell envelope]

1968. lignoceric acid transport, cell envelope-ER membrane
   lignoceric acid [cell envelope] → lignoceric acid [endoplasmic reticulum membrane]

1969. tetracosanoyl-CoA transport, cell envelope-cytoplasm (reversible)
   tetracosanoyl-CoA [cytoplasm] → tetracosanoyl-CoA [cell envelope]

1970. tetracosanoyl-CoA transport, cell envelope-cytoplasm
   tetracosanoyl-CoA [cell envelope] → tetracosanoyl-CoA [cytoplasm]

1971. fatty-acid--CoA ligase (cerotic acid), ER membrane
   CoA + ATP + cerotic acid → hexacosanoyl-CoA + AMP + diphosphate  (endoplasmic reticulum membrane)
   Genes: C5DPI3_ZYGRC

1972. fatty-acid--CoA ligase (cerotic acid), ER membrane (reversible)
   hexacosanoyl-CoA + AMP + diphosphate → CoA + ATP + cerotic acid  (endoplasmic reticulum membrane)
   Genes: C5DPI3_ZYGRC

1973. cerotic acid transport, ER membrane-lipid particle
   cerotic acid [endoplasmic reticulum membrane] → cerotic acid [lipid particle]

1974. fatty-acid--CoA ligase (cerotic acid), lipid particle
   CoA + ATP + cerotic acid → diphosphate + AMP + hexacosanoyl-CoA  (lipid particle)
   Genes: C5DPI3_ZYGRC

1975. hexacosanoyl-CoA transport, lipid particle-cytoplasm
   hexacosanoyl-CoA [lipid particle] → hexacosanoyl-CoA [cytoplasm]

1976. hexacosanoyl-CoA transport
   hexacosanoyl-CoA [cytoplasm] → hexacosanoyl-CoA [endoplasmic reticulum]

1977. hexacosanoyl-CoA transport (reversible)
   hexacosanoyl-CoA [endoplasmic reticulum] → hexacosanoyl-CoA [cytoplasm]

1978. hexacosanoyl-CoA transport, cytoplasm-ER membrane
   hexacosanoyl-CoA [cytoplasm] → hexacosanoyl-CoA [endoplasmic reticulum membrane]

1979. hexacosanoyl-CoA transport, cytoplasm-ER membrane (reversible)
   hexacosanoyl-CoA [endoplasmic reticulum membrane] → hexacosanoyl-CoA [cytoplasm]

1980. hexacosanoyl-CoA transport, lipid particle-cytoplasm (reversible)
   hexacosanoyl-CoA [cytoplasm] → hexacosanoyl-CoA [lipid particle]

1981. fatty-acid--CoA ligase (cerotic acid), lipid particle (reversible)
   diphosphate + AMP + hexacosanoyl-CoA → CoA + ATP + cerotic acid  (lipid particle)
   Genes: C5DPI3_ZYGRC

1982. cerotic acid transport, ER membrane-lipid particle (reversible)
   cerotic acid [lipid particle] → cerotic acid [endoplasmic reticulum membrane]

1983. cerotic acid transport, ER membrane-ER
   cerotic acid [endoplasmic reticulum membrane] → cerotic acid [endoplasmic reticulum]

1984. cerotic acid transport, ER membrane-ER (reversible)
   cerotic acid [endoplasmic reticulum] → cerotic acid [endoplasmic reticulum membrane]

1985. cerotic acid transport, cell envelope-ER membrane (reversible)
   cerotic acid [endoplasmic reticulum membrane] → cerotic acid [cell envelope]

1986. cerotic acid transport, cell envelope-ER membrane
   cerotic acid [cell envelope] → cerotic acid [endoplasmic reticulum membrane]

1987. hexacosanoyl-CoA transport, cell envelope-cytoplasm (reversible)
   hexacosanoyl-CoA [cytoplasm] → hexacosanoyl-CoA [cell envelope]

1988. hexacosanoyl-CoA transport, cell envelope-cytoplasm
   hexacosanoyl-CoA [cell envelope] → hexacosanoyl-CoA [cytoplasm]

1989. PA phosphatase (1-16:0, 2-16:1), Golgi membrane, EC 3.1.3.-, 3.1.3.4
   phosphatidate (1-16:0, 2-16:1) + H2O → phosphate + diglyceride (1-16:0, 2-16:1)  (Golgi membrane)
   Genes: C5DZ09_ZYGRC

1990. PA phosphatase (1-16:0, 2-18:1), Golgi membrane, EC 3.1.3.-, 3.1.3.4
   H2O + phosphatidate (1-16:0, 2-18:1) → phosphate + diglyceride (1-16:0, 2-18:1)  (Golgi membrane)
   Genes: C5DZ09_ZYGRC

1991. PA phosphatase (1-16:1, 2-16:1), Golgi membrane, EC 3.1.3.-, 3.1.3.4
   H2O + phosphatidate (1-16:1, 2-16:1) → phosphate + diglyceride (1-16:1, 2-16:1)  (Golgi membrane)
   Genes: C5DZ09_ZYGRC

1992. PA phosphatase (1-16:1, 2-18:1), Golgi membrane, EC 3.1.3.-, 3.1.3.4
   H2O + phosphatidate (1-16:1, 2-18:1) → phosphate + diglyceride (1-16:1, 2-18:1)  (Golgi membrane)
   Genes: C5DZ09_ZYGRC

1993. PA phosphatase (1-18:0, 2-16:1), Golgi membrane, EC 3.1.3.-, 3.1.3.4
   H2O + phosphatidate (1-18:0, 2-16:1) → phosphate + diglyceride (1-18:0, 2-16:1)  (Golgi membrane)
   Genes: C5DZ09_ZYGRC

1994. PA phosphatase (1-18:0, 2-18:1), Golgi membrane, EC 3.1.3.-, 3.1.3.4
   H2O + phosphatidate (1-18:0, 2-18:1) → phosphate + diglyceride (1-18:0, 2-18:1)  (Golgi membrane)
   Genes: C5DZ09_ZYGRC

1995. PA phosphatase (1-18:1, 2-16:1), Golgi membrane, EC 3.1.3.-, 3.1.3.4
   H2O + phosphatidate (1-18:1, 2-16:1) → phosphate + diglyceride (1-18:1, 2-16:1)  (Golgi membrane)
   Genes: C5DZ09_ZYGRC

1996. PA phosphatase (1-18:1, 2-18:1), Golgi membrane, EC 3.1.3.-, 3.1.3.4
   H2O + phosphatidate (1-18:1, 2-18:1) → phosphate + diglyceride (1-18:1, 2-18:1)  (Golgi membrane)
   Genes: C5DZ09_ZYGRC

1997. lysoPI acyltransferase (1-18:0, 2-16:1), ER membrane, EC 2.3.-.-
   stearoyl-CoA + sn-2-acyl-1-lysophosphatidylinositol (16:1) → CoA + 1-phosphatidyl-1D-myo-inositol (1-18:0, 2-16:1)  (endoplasmic reticulum membrane)
   Genes: ZYRO0A03586g

1998. 1-phosphatidyl-1D-myo-inositol (1-18:0, 2-16:1) transport, ER membrane-Golgi membrane
   1-phosphatidyl-1D-myo-inositol (1-18:0, 2-16:1) [endoplasmic reticulum membrane] → 1-phosphatidyl-1D-myo-inositol (1-18:0, 2-16:1) [Golgi membrane]

1999. 1-phosphatidyl-1D-myo-inositol (1-18:0, 2-16:1) transport, ER membrane-Golgi membrane (reversible)
   1-phosphatidyl-1D-myo-inositol (1-18:0, 2-16:1) [Golgi membrane] → 1-phosphatidyl-1D-myo-inositol (1-18:0, 2-16:1) [endoplasmic reticulum membrane]

2000. 1-phosphatidyl-1D-myo-inositol (1-18:0, 2-16:1) transport, ER membrane-vacuolar membrane
   1-phosphatidyl-1D-myo-inositol (1-18:0, 2-16:1) [endoplasmic reticulum membrane] → 1-phosphatidyl-1D-myo-inositol (1-18:0, 2-16:1) [vacuolar membrane]

2001. 1-phosphatidyl-1D-myo-inositol (1-18:0, 2-16:1) transport, ER membrane-vacuolar membrane (reversible)
   1-phosphatidyl-1D-myo-inositol (1-18:0, 2-16:1) [vacuolar membrane] → 1-phosphatidyl-1D-myo-inositol (1-18:0, 2-16:1) [endoplasmic reticulum membrane]

2002. 1-phosphatidyl-1D-myo-inositol (1-18:0, 2-16:1) transport, ER membrane-cell envelope
   1-phosphatidyl-1D-myo-inositol (1-18:0, 2-16:1) [endoplasmic reticulum membrane] → 1-phosphatidyl-1D-myo-inositol (1-18:0, 2-16:1) [cell envelope]

2003. 1-phosphatidyl-1D-myo-inositol (1-18:0, 2-16:1) transport, ER membrane-cell envelope (reversible)
   1-phosphatidyl-1D-myo-inositol (1-18:0, 2-16:1) [cell envelope] → 1-phosphatidyl-1D-myo-inositol (1-18:0, 2-16:1) [endoplasmic reticulum membrane]

2004. 1-phosphatidyl-1D-myo-inositol (1-18:0, 2-16:1) transport, ER membrane-nucleus
   1-phosphatidyl-1D-myo-inositol (1-18:0, 2-16:1) [endoplasmic reticulum membrane] → 1-phosphatidyl-1D-myo-inositol (1-18:0, 2-16:1) [nucleus]

2005. 1-phosphatidyl-1D-myo-inositol (1-18:0, 2-16:1) transport, ER membrane-nucleus (reversible)
   1-phosphatidyl-1D-myo-inositol (1-18:0, 2-16:1) [nucleus] → 1-phosphatidyl-1D-myo-inositol (1-18:0, 2-16:1) [endoplasmic reticulum membrane]

2006. lysoPI acyltransferase (1-18:0, 2-16:1), ER membrane (reversible), EC 2.3.-.-
   CoA + 1-phosphatidyl-1D-myo-inositol (1-18:0, 2-16:1) → stearoyl-CoA + sn-2-acyl-1-lysophosphatidylinositol (16:1)  (endoplasmic reticulum membrane)
   Genes: ZYRO0A03586g

2007. lysoPI acyltransferase (1-18:0, 2-18:1), ER membrane, EC 2.3.-.-
   stearoyl-CoA + sn-2-acyl-1-lysophosphatidylinositol (18:1) → CoA + 1-phosphatidyl-1D-myo-inositol (1-18:0, 2-18:1)  (endoplasmic reticulum membrane)
   Genes: ZYRO0A03586g

2008. 1-phosphatidyl-1D-myo-inositol (1-18:0, 2-18:1) transport, ER membrane-Golgi membrane
   1-phosphatidyl-1D-myo-inositol (1-18:0, 2-18:1) [endoplasmic reticulum membrane] → 1-phosphatidyl-1D-myo-inositol (1-18:0, 2-18:1) [Golgi membrane]